Leukotriene B4 biosynthesis in Stomoxys calcitrans

Class: Lipid metabolism. Proteins placed by automatic annotation (unreviewed entries).

Member: leukotriene-A4 hydrolase (EC 3.3.2.6). Genes: 106089167 (A0A1I8Q2N7)
  leukotriene A4 + H2O = leukotriene B4 [RHEA:22324]
